Organism: Aneurinibacillus soli. Proteins placed by automatic annotation (unreviewed entries).

Other members. Genes: efp (CB4_01587, A0A0U5AUH8)

Pathway: polypeptide chain elongation (protein biosynthesis) in Aneurinibacillus soli.
